Organism: Pandion haliaetus. Proteins placed by automatic annotation (unreviewed entries).

Sub-pathway: kynurenate from L-kynurenine
Step 1 of 2: kynurenine--oxoglutarate transaminase (EC 2.6.1.7); cysteine-S-conjugate beta-lyase (EC 4.4.1.13); kynurenine--glyoxylate transaminase (EC 2.6.1.63). Genes: Kyat3 (PANHAL_R05224, A0A7L2WME6)
  L-kynurenine + 2-oxoglutarate = kynurenate + L-glutamate + H2O [RHEA:65560]
  an S-substituted L-cysteine + H2O = a thiol + pyruvate + NH4(+) [RHEA:18121]
  L-kynurenine + glyoxylate = kynurenate + glycine + H2O [RHEA:65896]
  3-hydroxy-L-kynurenine + glyoxylate = xanthurenate + glycine + H2O [RHEA:65900]

Pathway: L-kynurenine degradation (amino-acid degradation) in Pandion haliaetus.
